Lipid metabolism > phytosterol biosynthesis > phytosterol C4-demethylation complex
Utricularia gibba, MapMan bin assignment (PLAZA 5.0)

Identifier: 5.5.2
Parent bin: Lipid metabolism > phytosterol biosynthesis
Child terms with annotated genes: Lipid metabolism > phytosterol biosynthesis > phytosterol C4-demethylation complex > methylsterol monooxygenase component SMO1 (3); Lipid metabolism > phytosterol biosynthesis > phytosterol C4-demethylation complex > 3-beta hydroxysteroid dehydrogenase component CSD (1); Lipid metabolism > phytosterol biosynthesis > phytosterol C4-demethylation complex > sterone ketoreductase component SKR (2)

Lipid metabolism > phytosterol biosynthesis > phytosterol C4-demethylation complex > methylsterol monooxygenase component SMO1 (3):
- unitig_0.g2763
- unitig_748.g7112
- unitig_749.g14318

Lipid metabolism > phytosterol biosynthesis > phytosterol C4-demethylation complex > 3-beta hydroxysteroid dehydrogenase component CSD (1):
- unitig_748.g8197

Lipid metabolism > phytosterol biosynthesis > phytosterol C4-demethylation complex > sterone ketoreductase component SKR (2):
unitig_746.g26798, unitig_8.g3454
